Dimethylallyl diphosphate biosynthesis in Polynucleobacter antarcticus

Class: Isoprenoid biosynthesis. Proteins placed by automatic annotation (unreviewed entries).

Sub-pathway: dimethylallyl diphosphate from (2E)-4-hydroxy-3-methylbutenyl diphosphate
Step 1 of 1: 4-hydroxy-3-methylbut-2-enyl diphosphate reductase (EC 1.17.7.4). Genes: ispH (DCO16_09385, A0A6M9PLW9)
  dimethylallyl diphosphate + 2 oxidized [2Fe-2S]-[ferredoxin] + H2O = (2E)-4-hydroxy-3-methylbut-2-enyl diphosphate + 2 reduced [2Fe-2S]-[ferredoxin] + 2 H(+) [RHEA:24825]
  isopentenyl diphosphate + 2 oxidized [2Fe-2S]-[ferredoxin] + H2O = (2E)-4-hydroxy-3-methylbut-2-enyl diphosphate + 2 reduced [2Fe-2S]-[ferredoxin] + 2 H(+) [RHEA:24488]
